Ascorbate and aldarate metabolism - Haloarcula taiwanensis
KEGG pathway hta00053
Organism: Haloarcula taiwanensis (Prokaryotes > Archaea > Methanobacteriota > Haloarcula)
Projected from a reference pathway through KEGG orthologs, so not all of it need apply to this organism.
Class: Metabolism > Carbohydrate metabolism

Reactions
UDP-glucose => UDP-glucuronate. UDP-glucose + H2O + 2 NAD+ <=> UDP-glucuronate + 2 NADH + 2 H+ (R00286, EC 1.1.1.22). Catalysed by UDPglucose 6-dehydrogenase: BVU17_02270.
D-Glucuronolactone <=> D-Glucarate. D-Glucuronolactone + NAD+ + 2 H2O <=> D-Glucarate + NADH + H+ (R02957, EC 1.2.1.3). Catalysed by aldehyde dehydrogenase (NAD+): BVU17_12080, BVU17_14125, BVU17_15250.
2,5-Dioxopentanoate <=> 2-Oxoglutarate. 2,5-Dioxopentanoate + NADP+ + H2O <=> 2-Oxoglutarate + NADPH + H+ (R00264, EC 1.2.1.26, 1.2.1.3). Catalysed by aldehyde dehydrogenase (NAD+): BVU17_12080, BVU17_14125, BVU17_15250; 2,5-dioxopentanoate dehydrogenase: BVU17_01430.
2-Dehydro-3-deoxy-D-xylonate <=> 2,5-Dioxopentanoate. 2-Dehydro-3-deoxy-D-xylonate <=> 2,5-Dioxopentanoate + H2O (R09186, EC 4.2.1.141). Catalysed by 2-dehydro-3-deoxy-D-arabinonate dehydratase: BVU17_09300.
